# Multi-process regulation > calcium-dependent signalling > calcium sensor (CML)

Organism: Setaria italica
Source: MapMan bin assignment (PLAZA 5.0)

Genes assigned to this bin (67):
Seita.1G048000, Seita.1G275600, Seita.1G310400, Seita.1G342600, Seita.1G379000, Seita.2G003300, Seita.2G039100, Seita.2G231000, Seita.2G271700, Seita.2G331100, Seita.2G357800, Seita.2G391900, Seita.2G433900, Seita.2G439000, Seita.3G039700, Seita.3G079700, Seita.3G093600, Seita.3G093800, Seita.3G128600, Seita.3G135500, Seita.3G195400, Seita.3G196500, Seita.3G211700, Seita.3G261400, Seita.3G290500,
Seita.3G362700, Seita.3G380800, Seita.4G057300, Seita.4G219700, Seita.5G048500, Seita.5G092300, Seita.5G217800, Seita.5G231500, Seita.5G330300, Seita.5G353900, Seita.5G354700, Seita.5G369300, Seita.5G451300, Seita.5G451500, Seita.5G456800, Seita.5G456900, Seita.6G084800, Seita.6G243600, Seita.7G149600, Seita.7G286900, Seita.7G311400, Seita.7G312800, Seita.7G316300, Seita.7G316900, Seita.8G003300,
Seita.8G021300, Seita.8G025700, Seita.8G026400, Seita.8G051100, Seita.9G040200, Seita.9G043400, Seita.9G062400, Seita.9G062700, Seita.9G075900, Seita.9G097000, Seita.9G114900, Seita.9G135600, Seita.9G249700, Seita.9G309500, Seita.9G333800, Seita.9G415800, Seita.9G423800

Identifier: 27.7.2
Parent bin: Multi-process regulation > calcium-dependent signalling
